A KEGG organism pathway
Organism: Candidiatus Paracoxiella cheracis (Prokaryotes > Bacteria > other Gammaproteobacteria > Paracoxiella)
The steps and any description are KEGG's general ones. This genome's genes are matched to them by orthology.
Only part of this genome's gene assignments is listed here.

## Reactions
  L-Tyrosine <=> 3-(4-Hydroxyphenyl)pyruvate. L-Tyrosine + 2-Oxoglutarate <=> 3-(4-Hydroxyphenyl)pyruvate + L-Glutamate (R00734, EC 2.6.1.1). Catalysed by aspartate aminotransferase: ACJMKR_04055.
  Succinate semialdehyde => Succinate. Succinate semialdehyde + NAD+ + H2O <=> Succinate + NADH + H+ (R00713, EC 1.2.1.16). Catalysed by succinate-semialdehyde dehydrogenase / glutarate-semialdehyde dehydrogenase: ACJMKR_06430.
  Succinate semialdehyde => Succinate. Succinate semialdehyde + NADP+ + H2O <=> Succinate + NADPH + H+ (R00714, EC 1.2.1.16, 1.2.1.79). Catalysed by succinate-semialdehyde dehydrogenase / glutarate-semialdehyde dehydrogenase: ACJMKR_06430.

The pathway described above: Tyrosine metabolism - Candidiatus Paracoxiella cheracis
KEGG pathway cchr00350
Class: Metabolism > Amino acid metabolism
